One subsystem of EMBL GEMs Sphingobacterium deserti ACCC 05744, a genome-scale metabolic model of Sphingobacterium deserti ACCC 05744: 4 reactions and 4 genes.
The model file names no subsystems; reactions are grouped by the subsystem or pathway that their identifiers have in BiGG, VMH, KEGG or MetaCyc, so a group may be only a fragment of its pathway.

1. Methylglyoxal synthase, EC 4.2.3.3
   Dihydroxyacetone phosphate -> Methylglyoxal + Phosphate  (cytosol)
   Genes: WP_037502630.1 (can also be spontaneous)

2. Aldose reductase (methylglyoxal), EC 1.1.1.-
   H+ + Methylglyoxal + NADPH -> Acetol + NADP+  (cytosol)
   Genes: WP_037500884.1

3. Lactoylglutathione lyase, EC 4.4.1.5
   Reduced glutathione + Methylglyoxal -> (R)-S-Lactoylglutathione  (cytosol)
   Genes: WP_037503458.1

4. Hydroxyacylglutathione hydrolase, EC 3.1.2.6
   H2O + (R)-S-Lactoylglutathione -> Reduced glutathione + H+ + D-Lactate  (cytosol)
   Genes: WP_037497792.1

Subsystem: Methylglyoxal Metabolism